XMP biosynthesis via de novo pathway in Thiobacillus denitrificans ATCC 25259

Class: Purine metabolism. Proteins placed by automatic annotation (unreviewed entries).

Sub-pathway: XMP from IMP
Step 1 of 1: IMP dehydrogenase (EC 1.1.1.205). Genes: guaB (Tbd_1752, Q3SI28)
  IMP + NAD(+) + H2O = XMP + NADH + H(+) [RHEA:11708]
